# Valine, leucine and isoleucine biosynthesis - Crassaminicella thermophila
KEGG pathway crs00290
Organism: Crassaminicella thermophila (Prokaryotes > Bacteria > Clostridia > Crassaminicella)
Projected from a reference pathway through KEGG orthologs, so not all of it need apply to this organism.
Class: Metabolism > Amino acid metabolism

Valine/isoleucine biosynthesis, pyruvate => valine / 2-oxobutanoate => isoleucine (module M00019, complete in this genome):
1. Pyruvate => (S)-2-Acetolactate. (S)-2-Acetolactate + CO2 <=> 2 Pyruvate (R00226, EC 2.2.1.6). Catalysed by acetolactate synthase I/II/III large subunit: ilvB (FQB35_04215), ilvB (FQB35_14960); acetolactate synthase I/III small subunit: FQB35_04205, ilvN (FQB35_14965).
2. (S)-2-Acetolactate <=> 3-Hydroxy-3-methyl-2-oxobutanoic acid (R05071, EC 1.1.1.86). Catalysed by ketol-acid reductoisomerase: ilvC (FQB35_04210).
3. 3-Hydroxy-3-methyl-2-oxobutanoic acid <=> (R)-2,3-Dihydroxy-3-methylbutanoate. (R)-2,3-Dihydroxy-3-methylbutanoate + NADP+ <=> 3-Hydroxy-3-methyl-2-oxobutanoic acid + NADPH + H+ (R04440, EC 1.1.1.86). Catalysed by ketol-acid reductoisomerase: ilvC.
Alternative to steps 2-3: (S)-2-Acetolactate => (R)-2,3-Dihydroxy-3-methylbutanoate. (R)-2,3-Dihydroxy-3-methylbutanoate + NADP+ <=> (S)-2-Acetolactate + NADPH + H+ (R04439, EC 1.1.1.86). Catalysed by ketol-acid reductoisomerase: ilvC.
4. (R)-2,3-Dihydroxy-3-methylbutanoate => 3-Methyl-2-oxobutanoic acid. (R)-2,3-Dihydroxy-3-methylbutanoate <=> 3-Methyl-2-oxobutanoic acid + H2O (R04441, EC 4.2.1.9). Catalysed by dihydroxy-acid dehydratase: ilvD (FQB35_03080).
5. 3-Methyl-2-oxobutanoic acid => L-Valine. L-Valine + 2-Oxoglutarate <=> 3-Methyl-2-oxobutanoic acid + L-Glutamate (R01214, EC 2.6.1.42). Catalysed by branched-chain amino acid aminotransferase: FQB35_02070, FQB35_03805.
6. New starting compound: 2-Oxobutanoate => (S)-2-Aceto-2-hydroxybutanoate. Pyruvate + 2-Oxobutanoate <=> (S)-2-Aceto-2-hydroxybutanoate + CO2 (R08648, EC 2.2.1.6). Catalysed by acetolactate synthase I/II/III large subunit: ilvB; acetolactate synthase I/III small subunit: FQB35_04205, ilvN.
7. (S)-2-Aceto-2-hydroxybutanoate <=> (R)-3-Hydroxy-3-methyl-2-oxopentanoate (R05069, EC 1.1.1.86). Catalysed by ketol-acid reductoisomerase: ilvC.
8. (R)-3-Hydroxy-3-methyl-2-oxopentanoate <=> (R)-2,3-Dihydroxy-3-methylpentanoate. (R)-2,3-Dihydroxy-3-methylpentanoate + NADP+ <=> (R)-3-Hydroxy-3-methyl-2-oxopentanoate + NADPH + H+ (R05068, EC 1.1.1.86). Catalysed by ketol-acid reductoisomerase: ilvC.
9. (R)-2,3-Dihydroxy-3-methylpentanoate => (S)-3-Methyl-2-oxopentanoic acid. (R)-2,3-Dihydroxy-3-methylpentanoate <=> (S)-3-Methyl-2-oxopentanoic acid + H2O (R05070, EC 4.2.1.9). Catalysed by dihydroxy-acid dehydratase: ilvD.
10. (S)-3-Methyl-2-oxopentanoic acid => L-Isoleucine. L-Isoleucine + 2-Oxoglutarate <=> (S)-3-Methyl-2-oxopentanoic acid + L-Glutamate (R02199, EC 2.6.1.42). Catalysed by branched-chain amino acid aminotransferase: FQB35_02070, FQB35_03805.

Leucine biosynthesis, 2-oxoisovalerate => 2-oxoisocaproate (module M00432, complete in this genome):
1. 3-Methyl-2-oxobutanoic acid + Acetyl-CoA => alpha-Isopropylmalate. alpha-Isopropylmalate + CoA <=> Acetyl-CoA + 3-Methyl-2-oxobutanoic acid + H2O (R01213, EC 2.3.3.13). Catalysed by 2-isopropylmalate synthase: FQB35_04220, FQB35_14955.
2. alpha-Isopropylmalate <=> (2R,3S)-3-Isopropylmalate. alpha-Isopropylmalate <=> 2-Isopropylmaleate + H2O (R03968, EC 4.2.1.33). Catalysed by 3-isopropylmalate/(R)-2-methylmalate dehydratase large subunit: leuC (FQB35_04225); 3-isopropylmalate/(R)-2-methylmalate dehydratase small subunit: leuD (FQB35_04230). Then: (2R,3S)-3-Isopropylmalate <=> 2-Isopropylmaleate + H2O (R04001, EC 4.2.1.33). Catalysed by 3-isopropylmalate/(R)-2-methylmalate dehydratase large subunit: leuC; 3-isopropylmalate/(R)-2-methylmalate dehydratase small subunit: leuD.
3. (2R,3S)-3-Isopropylmalate => 4-Methyl-2-oxopentanoate. (2R,3S)-3-Isopropylmalate + NAD+ <=> (2S)-2-Isopropyl-3-oxosuccinate + NADH + H+ (R04426, EC 1.1.1.85). Catalysed by 3-isopropylmalate dehydrogenase: leuB (FQB35_04235). Then: 4-Methyl-2-oxopentanoate + CO2 <=> (2S)-2-Isopropyl-3-oxosuccinate (R01652). Non-enzymatic.

Isoleucine biosynthesis, pyruvate => 2-oxobutanoate (module M00535, partly present):
1. Pyruvate => (R)-2-Methylmalate. Reaction R07399. No gene is listed for this step.
2. (R)-2-Methylmalate => 2-Methylmaleate. (R)-2-Methylmalate <=> 2-Methylmaleate + H2O (R03896, EC 4.2.1.35). Catalysed by 3-isopropylmalate/(R)-2-methylmalate dehydratase large subunit: leuC; 3-isopropylmalate/(R)-2-methylmalate dehydratase small subunit: leuD.
3. 2-Methylmaleate => D-erythro-3-Methylmalate. 2-Methylmaleate + H2O <=> D-erythro-3-Methylmalate (R03898, EC 4.2.1.35). Catalysed by 3-isopropylmalate/(R)-2-methylmalate dehydratase large subunit: leuC; 3-isopropylmalate/(R)-2-methylmalate dehydratase small subunit: leuD.
4. D-erythro-3-Methylmalate => 2-Oxobutanoate. 2-Oxobutanoate + CO2 + NADH + H+ <=> D-erythro-3-Methylmalate + NAD+ (R00994, EC 1.1.1.85). Catalysed by 3-isopropylmalate dehydrogenase: leuB.

Further reactions:
L-Leucine <=> 4-Methyl-2-oxopentanoate. L-Leucine + 2-Oxoglutarate <=> 4-Methyl-2-oxopentanoate + L-Glutamate (R01090, EC 2.6.1.42). Catalysed by branched-chain amino acid aminotransferase: FQB35_02070, FQB35_03805.

Modules complete in this genome:
Valine/isoleucine biosynthesis, pyruvate => valine / 2-oxobutanoate => isoleucine (M00019)
Leucine biosynthesis, 2-oxoisovalerate => 2-oxoisocaproate (M00432)
